Organism: Aureobasidium melanogenum CBS 110374. Proteins placed by automatic annotation (unreviewed entries).

Sub-pathway: XMP from IMP
Step 1 of 1: IMP dehydrogenase (EC 1.1.1.205). Genes: M437DRAFT_72607 (A0A074VYZ6)
  IMP + NAD(+) + H2O = XMP + NADH + H(+) [RHEA:11708]

Pathway: XMP biosynthesis via de novo pathway (purine metabolism) in Aureobasidium melanogenum CBS 110374.
